N(7)-methylguanine-tRNA biosynthesis in Syntrophotalea acetylenica

Class: tRNA modification. Proteins placed by automatic annotation (unreviewed entries).

Member: tRNA (guanine(46)-N(7))-methyltransferase (EC 2.1.1.33). Genes: trmB (A7E75_03150, A0A1L3GDW9)
  guanosine(46) in tRNA + S-adenosyl-L-methionine = N(7)-methylguanosine(46) in tRNA + S-adenosyl-L-homocysteine [RHEA:42708]
